# beta-Lactam resistance - Orrella marina
KEGG pathway boz01501
Organism: Orrella marina (Prokaryotes > Bacteria > Betaproteobacteria > Orrella)
The steps and any description are KEGG's general ones. This genome's genes are matched to them by orthology.
Class: Human Diseases > Drug resistance: antimicrobial

## Interactions and regulation (reference wiring, genes placed by orthology)
* Key: -> activation, -| inhibition, => induced expression, =| repressed expression, --- binding, -+- dissociation, ..> indirect effect, -/- lost interaction, ... state change.
* beta-Lactam antibiotics -| DBV39_13955 [mrcA]; mrdA; DBV39_11815 [ftsI]; the complex of DBV39_19140 [acrB]/DBV39_07365 [acrB] + DBV39_07370 [acrA]/DBV39_19135 [acrA]
* beta-Lactam antibiotics -> DBV39_16515 [ampG] (indirect effect)
* DBV39_16515 [ampG] -> DBV39_07350 [nagZ] (indirect effect)

## Genes
* DBV39_16515: muropeptide transporter [K08218]
* DBV39_07350: beta-N-acetylhexosaminidase [K01207; EC 3.2.1.52]
* DBV39_07370: efflux transporter periplasmic adaptor subunit [K03585]
* DBV39_19135: efflux transporter periplasmic adaptor subunit [K03585]
* DBV39_19140: multidrug transporter AcrB [K18138]
* DBV39_07365: multidrug efflux RND transporter permease subunit [K18138]
* DBV39_13955: penicillin-binding protein [K05366; EC 2.4.99.28, 3.4.16.4]
* mrdA (DBV39_16565): penicillin-binding protein 2 [K05515; EC 3.4.16.4]
* DBV39_11815: cell division protein [K03587; EC 3.4.16.4]
